# Virion - Ebolavirus, Lyssavirus and Morbillivirus - Pecten maximus (king scallop)
KEGG pathway pmax03265
Organism: Pecten maximus (king scallop) (Eukaryotes > Animals > other Protostomes > Mollusks)
Genes are placed on KEGG's reference pathway by orthology. The organism may not use every step.
Class: Genetic Information Processing > Information processing in viruses

Genes:
117318183: tumor necrosis factor receptor superfamily member 16-like [K02583]
117328957: uncharacterized protein LOC117328957 [K02583]
117329049: uncharacterized protein LOC117329049 [K02583]
117329050: uncharacterized protein LOC117329050 [K02583]
117330005: uncharacterized protein LOC117330005 [K02583]
117335786: uncharacterized protein LOC117335786 [K02583]
117330729: nicotinic acetylcholine receptor alpha-1 [K04803]
117341014: neural cell adhesion molecule 2-like isoform X1 [K06491]
117322920: C-type lectin domain family 4 member E-like [K06563]
117325465: uncharacterized protein LOC117325465 [K06563]
117331613: perlucin-like protein [K06563]
117342932: CD209 antigen-like protein E [K06563]
117343559: uncharacterized protein LOC117343559 [K06563]
117336480: C-type lectin domain family 2 member D2-like [K10063]
117316113: NPC intracellular cholesterol transporter 1-like isoform X1 [K12385]
117325039: protein patched homolog 1-like [K12385]
117326208: patched domain-containing protein 3-like isoform X1 [K12385]
